Organism: Yoonia sediminilitoris. Proteins placed by automatic annotation (unreviewed entries).

Sub-pathway: CDP-diacylglycerol from sn-glycerol 3-phosphate
Step 1 of 3: glycerol-3-phosphate 1-O-acyltransferase (EC 2.3.1.15). Genes: C8N45_103232 (A0A2T6KK80)
  sn-glycerol 3-phosphate + an acyl-CoA = a 1-acyl-sn-glycero-3-phosphate + CoA [RHEA:15325]
Step 3 of 3: phosphatidate cytidylyltransferase (EC 2.7.7.41). Genes: C8N45_101957 (A0A2T6KS35)
  a 1,2-diacyl-sn-glycero-3-phosphate + CTP + H(+) = a CDP-1,2-diacyl-sn-glycerol + diphosphate [RHEA:16229]

Pathway: CDP-diacylglycerol biosynthesis (phospholipid metabolism) in Yoonia sediminilitoris.
